Organism: Zea mays. Proteins placed by automatic annotation (unreviewed entries).

Sub-pathway: sulfite from sulfate
Step 2 of 3: adenylyl-sulfate kinase (EC 2.7.1.25). Genes: B4F9S5, B4FEK8, B4FJ56, B4FLE8, B4FQF6, B6TSS9, B6UD68, C0HF33, LOC100193315 (K7U904), LOC100276991 (K7VKS9), AK1 (Q9SE92), LOC100857009 (A0A1D6IHF7)
  adenosine 5'-phosphosulfate + ATP = 3'-phosphoadenylyl sulfate + ADP + H(+) [RHEA:24152]

Not placed at a step:
Other members. Genes: LOC100217102 (A0A804MS40), LOC100276991 (A0A804R7I1)

Pathway: hydrogen sulfide biosynthesis (sulfur metabolism) in Zea mays.
